Lysine degradation - Kazachstania africana
KEGG pathway kaf00310
Organism: Kazachstania africana (Eukaryotes > Fungi > Ascomycetes > Saccharomycetes)
Genes are placed on KEGG's reference pathway by orthology. The organism may not use every step.
Class: Metabolism > Amino acid metabolism

Reactions
- 5-Oxopentanoate <=> Glutarate. 5-Oxopentanoate + NAD+ + H2O <=> Glutarate + NADH + H+ (R02401, EC 1.2.1.20). Catalysed by succinate-semialdehyde dehydrogenase / glutarate-semialdehyde dehydrogenase: KAFR0C00720 (KAFR_0C00720).
- Acetoacetyl-CoA => Acetyl-CoA. 2 Acetyl-CoA <=> CoA + Acetoacetyl-CoA (R00238, EC 2.3.1.9). Catalysed by acetyl-CoA C-acetyltransferase: KAFR0H01560 (KAFR_0H01560).
- [Dihydrolipoyllysine-residue succinyltransferase] S-glutaryldihydrolipoyllysine => Glutaryl-CoA. Glutaryl-CoA + Enzyme N6-(dihydrolipoyl)lysine <=> CoA + [Dihydrolipoyllysine-residue succinyltransferase] S-glutaryldihydrolipoyllysine (R02571, EC 2.3.1.61). Catalysed by 2-oxoglutarate dehydrogenase E2 component (dihydrolipoamide succinyltransferase): KAFR0B05760 (KAFR_0B05760).
- Enzyme N6-(dihydrolipoyl)lysine => Enzyme N6-(lipoyl)lysine. Enzyme N6-(dihydrolipoyl)lysine + NAD+ <=> Enzyme N6-(lipoyl)lysine + NADH + H+ (R07618, EC 1.8.1.4). Catalysed by dihydrolipoyl dehydrogenase: KAFR0D01070 (KAFR_0D01070).
- L-Lysine => N6-(L-1,3-Dicarboxypropyl)-L-lysine. N6-(L-1,3-Dicarboxypropyl)-L-lysine + NAD+ + H2O <=> L-Lysine + 2-Oxoglutarate + NADH + H+ (R00715, EC 1.5.1.7). Catalysed by saccharopine dehydrogenase (NAD+, L-lysine forming): KAFR0A00160 (KAFR_0A00160).
- N6-(L-1,3-Dicarboxypropyl)-L-lysine <=> L-2-Aminoadipate 6-semialdehyde. N6-(L-1,3-Dicarboxypropyl)-L-lysine + NADP+ + H2O <=> L-Glutamate + L-2-Aminoadipate 6-semialdehyde + NADPH + H+ (R02315, EC 1.5.1.10). Catalysed by saccharopine dehydrogenase (NADP+, L-glutamate forming): KAFR0C04810 (KAFR_0C04810).
- Protein lysine => Protein N6-methyl-L-lysine. Protein lysine + S-Adenosyl-L-methionine <=> Protein N6-methyl-L-lysine + S-Adenosyl-L-homocysteine (R03875, EC 2.1.1.354, 2.1.1.359, 2.1.1.360, 2.1.1.59). Catalysed by [histone H3]-lysine4 N-trimethyltransferase SETD1: KAFR0F00700 (KAFR_0F00700); [histone H3]-lysine79 N-trimethyltransferase: KAFR0I00880 (KAFR_0I00880); [cytochrome c]-lysine N-methyltransferase: KAFR0D04990 (KAFR_0D04990); [histone H3]-lysine36 N-trimethyltransferase: KAFR0F01770 (KAFR_0F01770).
- Protein N6-methyl-L-lysine => Protein N6,N6-dimethyl-L-lysine. S-Adenosyl-L-methionine + Protein N6-methyl-L-lysine <=> S-Adenosyl-L-homocysteine + Protein N6,N6-dimethyl-L-lysine (R04866, EC 2.1.1.354, 2.1.1.359, 2.1.1.360, 2.1.1.59). Catalysed by [histone H3]-lysine4 N-trimethyltransferase SETD1: KAFR0F00700; [histone H3]-lysine79 N-trimethyltransferase: KAFR0I00880; [cytochrome c]-lysine N-methyltransferase: KAFR0D04990; [histone H3]-lysine36 N-trimethyltransferase: KAFR0F01770.
- Protein N6,N6-dimethyl-L-lysine => Protein N6,N6,N6-trimethyl-L-lysine. S-Adenosyl-L-methionine + Protein N6,N6-dimethyl-L-lysine <=> S-Adenosyl-L-homocysteine + Protein N6,N6,N6-trimethyl-L-lysine (R04867, EC 2.1.1.354, 2.1.1.359, 2.1.1.360, 2.1.1.59). Catalysed by [histone H3]-lysine4 N-trimethyltransferase SETD1: KAFR0F00700; [histone H3]-lysine79 N-trimethyltransferase: KAFR0I00880; [cytochrome c]-lysine N-methyltransferase: KAFR0D04990; [histone H3]-lysine36 N-trimethyltransferase: KAFR0F01770.
- 4-Trimethylammoniobutanal => 4-Trimethylammoniobutanoate. 4-Trimethylammoniobutanal + NAD+ + H2O <=> 4-Trimethylammoniobutanoate + NADH + H+ (R03283, EC 1.2.1.3). Catalysed by aldehyde dehydrogenase (NAD+): KAFR0A00560 (KAFR_0A00560), KAFR0A01210 (KAFR_0A01210), KAFR0B04820 (KAFR_0B04820), KAFR0C04880 (KAFR_0C04880), KAFR0L01040 (KAFR_0L01040).
